Selenocysteinyl-tRNA(Sec) biosynthesis in Actinotalea fermentans

Class: Aminoacyl-tRNA biosynthesis. Proteins placed by automatic annotation (unreviewed entries).

Sub-pathway: L-seryl-tRNA(Sec) from L-serine and tRNA(Sec)
Step 1 of 1: serine--tRNA ligase (EC 6.1.1.11). Genes: serS (AFE02nite_21730, A0A511YZ14)
  tRNA(Ser) + L-serine + ATP = L-seryl-tRNA(Ser) + AMP + diphosphate + H(+) [RHEA:12292]
  tRNA(Sec) + L-serine + ATP = L-seryl-tRNA(Sec) + AMP + diphosphate + H(+) [RHEA:42580]
